Fatty acid degradation - Diachasma alloeum
KEGG pathway dam00071
Organism: Diachasma alloeum (Eukaryotes > Animals > Insects > Hymenoptera)
The steps and any description are KEGG's general ones. This genome's genes are matched to them by orthology.
Class: Metabolism > Lipid metabolism

beta-Oxidation (module M00087, complete in this genome)
1. Palmitoyl-CoA => trans-Hexadec-2-enoyl-CoA. Palmitoyl-CoA + FAD <=> trans-Hexadec-2-enoyl-CoA + FADH2 (R01279, EC 1.3.3.6, 1.3.8.7, 1.3.8.9). Catalysed by acyl-CoA oxidase: 107042574, 107040129, 107040920, 107040924; acyl-CoA dehydrogenase: 107044339, Mcad (107044355); very long chain acyl-CoA dehydrogenase: Acadvl (107047818).
2. trans-Hexadec-2-enoyl-CoA <=> (S)-3-Hydroxyhexadecanoyl-CoA. (S)-3-Hydroxyhexadecanoyl-CoA <=> trans-Hexadec-2-enoyl-CoA + H2O (R04738, EC 4.2.1.17). Catalysed by enoyl-CoA hydratase / long-chain 3-hydroxyacyl-CoA dehydrogenase: Mtpalpha (107036133).
3. (S)-3-Hydroxyhexadecanoyl-CoA <=> 3-Oxopalmitoyl-CoA. (S)-3-Hydroxyhexadecanoyl-CoA + NAD+ <=> 3-Oxopalmitoyl-CoA + NADH + H+ (R04737, EC 1.1.1.211). Catalysed by enoyl-CoA hydratase / long-chain 3-hydroxyacyl-CoA dehydrogenase: Mtpalpha.
4. 3-Oxopalmitoyl-CoA <=> Tetradecanoyl-CoA + Acetyl-CoA. Tetradecanoyl-CoA + Acetyl-CoA <=> CoA + 3-Oxopalmitoyl-CoA (R03991, EC 2.3.1.16). Catalysed by acetyl-CoA acyltransferase 2: yip2 (107048863); acetyl-CoA acyltransferase: Mtpbeta (107039079).
5. Tetradecanoyl-CoA => trans-Tetradec-2-enoyl-CoA. Tetradecanoyl-CoA + FAD <=> trans-Tetradec-2-enoyl-CoA + FADH2 (R03990, EC 1.3.3.6, 1.3.8.7, 1.3.8.9). Catalysed by acyl-CoA oxidase: 107042574, 107040129, 107040920, 107040924; acyl-CoA dehydrogenase: 107044339, Mcad; very long chain acyl-CoA dehydrogenase: Acadvl.
6. trans-Tetradec-2-enoyl-CoA <=> (S)-3-Hydroxytetradecanoyl-CoA. (S)-3-Hydroxytetradecanoyl-CoA <=> trans-Tetradec-2-enoyl-CoA + H2O (R04740, EC 4.2.1.17). Catalysed by enoyl-CoA hydratase / long-chain 3-hydroxyacyl-CoA dehydrogenase: Mtpalpha.
7. (S)-3-Hydroxytetradecanoyl-CoA <=> 3-Oxotetradecanoyl-CoA. (S)-3-Hydroxytetradecanoyl-CoA + NAD+ <=> 3-Oxotetradecanoyl-CoA + NADH (R04739, EC 1.1.1.211). Catalysed by enoyl-CoA hydratase / long-chain 3-hydroxyacyl-CoA dehydrogenase: Mtpalpha.
8. 3-Oxotetradecanoyl-CoA <=> Lauroyl-CoA + Acetyl-CoA. Lauroyl-CoA + Acetyl-CoA <=> CoA + 3-Oxotetradecanoyl-CoA (R03858, EC 2.3.1.16). Catalysed by acetyl-CoA acyltransferase 2: yip2; acetyl-CoA acyltransferase: Mtpbeta.
9. Lauroyl-CoA => 2-trans-Dodecenoyl-CoA. Lauroyl-CoA + FAD <=> 2-trans-Dodecenoyl-CoA + FADH2 (R03857, EC 1.3.3.6, 1.3.8.7). Catalysed by acyl-CoA oxidase: 107042574, 107040129, 107040920, 107040924; acyl-CoA dehydrogenase: 107044339, Mcad.
10. 2-trans-Dodecenoyl-CoA <=> (S)-3-Hydroxydodecanoyl-CoA. (S)-3-Hydroxydodecanoyl-CoA <=> 2-trans-Dodecenoyl-CoA + H2O (R04170, EC 4.2.1.17). Catalysed by enoyl-CoA hydratase / long-chain 3-hydroxyacyl-CoA dehydrogenase: Mtpalpha.
11. (S)-3-Hydroxydodecanoyl-CoA <=> 3-Oxododecanoyl-CoA. (S)-3-Hydroxydodecanoyl-CoA + NAD+ <=> 3-Oxododecanoyl-CoA + NADH + H+ (R04741, EC 1.1.1.211). Catalysed by enoyl-CoA hydratase / long-chain 3-hydroxyacyl-CoA dehydrogenase: Mtpalpha.
12. 3-Oxododecanoyl-CoA <=> Decanoyl-CoA + Acetyl-CoA. Decanoyl-CoA + Acetyl-CoA <=> CoA + 3-Oxododecanoyl-CoA (R04742, EC 2.3.1.16). Catalysed by acetyl-CoA acyltransferase 2: yip2; acetyl-CoA acyltransferase: Mtpbeta.
13. Decanoyl-CoA => trans-Dec-2-enoyl-CoA. Decanoyl-CoA + FAD <=> trans-Dec-2-enoyl-CoA + FADH2 (R04754, EC 1.3.3.6, 1.3.8.7). Catalysed by acyl-CoA oxidase: 107042574, 107040129, 107040920, 107040924; acyl-CoA dehydrogenase: 107044339, Mcad.
14. trans-Dec-2-enoyl-CoA <=> (S)-Hydroxydecanoyl-CoA. (S)-Hydroxydecanoyl-CoA <=> trans-Dec-2-enoyl-CoA + H2O (R04744, EC 4.2.1.17). Catalysed by enoyl-CoA hydratase / long-chain 3-hydroxyacyl-CoA dehydrogenase: Mtpalpha.
15. (S)-Hydroxydecanoyl-CoA <=> 3-Oxodecanoyl-CoA. (S)-Hydroxydecanoyl-CoA + NAD+ <=> 3-Oxodecanoyl-CoA + NADH + H+ (R04743, EC 1.1.1.211). Catalysed by enoyl-CoA hydratase / long-chain 3-hydroxyacyl-CoA dehydrogenase: Mtpalpha.
16. 3-Oxodecanoyl-CoA <=> Octanoyl-CoA + Acetyl-CoA. Octanoyl-CoA + Acetyl-CoA <=> CoA + 3-Oxodecanoyl-CoA (R03778, EC 2.3.1.16). Catalysed by acetyl-CoA acyltransferase 2: yip2; acetyl-CoA acyltransferase: Mtpbeta.
17. Octanoyl-CoA => trans-Oct-2-enoyl-CoA. Octanoyl-CoA + FAD <=> trans-Oct-2-enoyl-CoA + FADH2 (R03777, EC 1.3.3.6, 1.3.8.7). Catalysed by acyl-CoA oxidase: 107042574, 107040129, 107040920, 107040924; acyl-CoA dehydrogenase: 107044339, Mcad.
18. trans-Oct-2-enoyl-CoA <=> (S)-3-Hydroxyoctanoyl-CoA. (S)-3-Hydroxyoctanoyl-CoA <=> trans-Oct-2-enoyl-CoA + H2O (R04746, EC 4.2.1.17). Catalysed by enoyl-CoA hydratase / long-chain 3-hydroxyacyl-CoA dehydrogenase: Mtpalpha.
19. (S)-3-Hydroxyoctanoyl-CoA <=> 3-Oxooctanoyl-CoA. (S)-3-Hydroxyoctanoyl-CoA + NAD+ <=> 3-Oxooctanoyl-CoA + NADH + H+ (R04745, EC 1.1.1.211). Catalysed by enoyl-CoA hydratase / long-chain 3-hydroxyacyl-CoA dehydrogenase: Mtpalpha.
20. 3-Oxooctanoyl-CoA <=> Hexanoyl-CoA + Acetyl-CoA. Hexanoyl-CoA + Acetyl-CoA <=> CoA + 3-Oxooctanoyl-CoA (R04747, EC 2.3.1.16). Catalysed by acetyl-CoA acyltransferase 2: yip2; acetyl-CoA acyltransferase: Mtpbeta.
21. Hexanoyl-CoA => trans-Hex-2-enoyl-CoA. Hexanoyl-CoA + FAD <=> trans-Hex-2-enoyl-CoA + FADH2 (R04751, EC 1.3.3.6, 1.3.8.1, 1.3.8.5, 1.3.8.7). Catalysed by acyl-CoA oxidase: 107042574, 107040129, 107040920, 107040924; butyryl-CoA dehydrogenase: Arc42 (107045353); acyl-CoA dehydrogenase: 107044339, Mcad; short-chain 2-methylacyl-CoA dehydrogenase: 107040820.
22. trans-Hex-2-enoyl-CoA <=> (S)-Hydroxyhexanoyl-CoA. (S)-Hydroxyhexanoyl-CoA <=> trans-Hex-2-enoyl-CoA + H2O (R04749, EC 4.2.1.17). Catalysed by enoyl-CoA hydratase / long-chain 3-hydroxyacyl-CoA dehydrogenase: Mtpalpha.
23. (S)-Hydroxyhexanoyl-CoA <=> 3-Oxohexanoyl-CoA. (S)-Hydroxyhexanoyl-CoA + NAD+ <=> 3-Oxohexanoyl-CoA + NADH + H+ (R04748, EC 1.1.1.211). Catalysed by enoyl-CoA hydratase / long-chain 3-hydroxyacyl-CoA dehydrogenase: Mtpalpha.
24. 3-Oxohexanoyl-CoA <=> Butanoyl-CoA + Acetyl-CoA. Acetyl-CoA + Butanoyl-CoA <=> CoA + 3-Oxohexanoyl-CoA (R01177, EC 2.3.1.16, 2.3.1.9). Catalysed by acetyl-CoA C-acetyltransferase: Acat2 (107043774), Acat1 (107037836); acetyl-CoA acyltransferase 2: yip2; acetyl-CoA acyltransferase: Mtpbeta.
25. Butanoyl-CoA => Crotonoyl-CoA. Butanoyl-CoA + FAD <=> FADH2 + Crotonoyl-CoA (R01175, EC 1.3.3.6, 1.3.8.1, 1.3.8.7). Catalysed by acyl-CoA oxidase: 107042574, 107040129, 107040920, 107040924; butyryl-CoA dehydrogenase: Arc42; acyl-CoA dehydrogenase: 107044339, Mcad; short-chain 2-methylacyl-CoA dehydrogenase: 107040820.
26. Crotonoyl-CoA <=> (S)-3-Hydroxybutanoyl-CoA. (S)-3-Hydroxybutanoyl-CoA <=> Crotonoyl-CoA + H2O (R03026, EC 4.2.1.17). Catalysed by enoyl-CoA hydratase / long-chain 3-hydroxyacyl-CoA dehydrogenase: Mtpalpha.
27. (S)-3-Hydroxybutanoyl-CoA <=> Acetoacetyl-CoA. Reaction R01975. No gene is listed for this step.
28. Acetoacetyl-CoA <=> Acetyl-CoA. 2 Acetyl-CoA <=> CoA + Acetoacetyl-CoA (R00238, EC 2.3.1.16, 2.3.1.9). Catalysed by acetyl-CoA C-acetyltransferase: Acat2, Acat1; acetyl-CoA acyltransferase 2: yip2; acetyl-CoA acyltransferase: Mtpbeta.

Further reactions
  Hexadecanoic acid <=> Palmitoyl-CoA. ATP + Hexadecanoic acid + CoA <=> AMP + Palmitoyl-CoA + Diphosphate (R01280, EC 6.2.1.3). Catalysed by long-chain-fatty-acid---CoA ligase: 107037078, Acsl (107045936); long-chain-fatty-acid---CoA ligase: bgm (107038220).
  L-Palmitoylcarnitine => Palmitoyl-CoA. Palmitoyl-CoA + L-Carnitine <=> CoA + L-Palmitoylcarnitine (R01923, EC 2.3.1.21). Catalysed by carnitine O-palmitoyltransferase 1, liver isoform: whd (107046683); carnitine O-palmitoyltransferase 2: 107038246, 107040887.
  Glutaryl-CoA => Crotonoyl-CoA. Glutaryl-CoA + FAD <=> FADH2 + Crotonoyl-CoA + CO2 (R02487, EC 1.3.8.6). Catalysed by glutaryl-CoA dehydrogenase: 107047880.
  cis,cis-3,6-Dodecadienoyl-CoA <=> trans,cis-Lauro-2,6-dienoyl-CoA (R04756, EC 5.3.3.8). Catalysed by Delta3-Delta2-enoyl-CoA isomerase: 107040797.
  Primary alcohol <=> Aldehyde. Primary alcohol + NAD+ <=> Aldehyde + NADH + H+ (R00623, EC 1.1.1.1). Catalysed by S-(hydroxymethyl)glutathione dehydrogenase / alcohol dehydrogenase: Fdh (107042709).
  Aldehyde <=> Fatty acid. Aldehyde + NAD+ + H2O <=> Fatty acid + NADH + H+ (R00631, EC 1.2.1.3). Catalysed by aldehyde dehydrogenase (NAD+): 107036768, 107036769, Aldh (107037815); aldehyde dehydrogenase family 7 member A1: Aldh7A1 (107037433).

Modules complete in this genome
  beta-Oxidation, acyl-CoA synthesis (M00086)
  beta-Oxidation (M00087)
